# Cell cycle organisation > cell cycle control > cyclin-dependent regulation > cyclin activities > cyclin (CYL1)

Organism: Anthoceros agrestis
Source: MapMan bin assignment (PLAZA 5.0)

Genes assigned to this bin (1):
- AagrBONN_evm.TU.Sc2ySwM_362.2895

Identifier: 13.1.1.1.10
Parent bin: Cell cycle organisation > cell cycle control > cyclin-dependent regulation > cyclin activities
